Amino acid metabolism > biosynthesis > shikimate family > phenylalanine and tyrosine > prephenate aminotransferase (PPA-AT)
Elaeis guineensis, MapMan bin assignment (PLAZA 5.0)

Identifier: 4.1.5.2.2
Parent bin: Amino acid metabolism > biosynthesis > shikimate family > phenylalanine and tyrosine

Genes assigned to this bin (2):
- p5.00_sc00146_p0035
- p5.00_sc00291_p0008
